Root-specific gene network of NAC10_TF induced by drought, salinity, and ABA

Organism: Oryza sativa
Source: Plant Reactome R-OSA-9636884

Inferred computationally, by protein orthology, from the curated rice pathway; names of forms and residue numbers follow that pathway's proteins.

Part of: Response to Drought; Response to salinity

Plants respond and adapt to abiotic stresses to survive under adverse conditions by selectively regulating expression of transcription factors which in turn activate many functional genes related to a particular stress condition. In rice, exposure to drought conditions during the panicle development stage results in a delayed flowering time, reduced number of spikelets, and poor grain filling. OsNAC10 transcription factor encoded by rice gene Os11g0126900 is one such regulator that is induced by drought, salinity, and ABA. It is expressed predominantly in roots and panicles of rice plants (Jeong et al., 2010). Overexpression of OsNAC10 in rice transgenic plants under the control of the constitutive promoter GOS2 (GOS2:OsNAC10) and the root-specific promoter RCc3 (RCc3:OsNAC10) resulted increased tolerance to drought, high salinity, and low temperature at the vegetative stage (Jeong et al., 2010). RCc3:OsNAC10 plants also exhibit drought tolerance at the reproductive stage, with a grain yield increase of 25% to 42% compared to controls. Grain yield of GOS2:OsNAC10 plants under the same conditions were not affected. Further analysis of transcriptome of OsNAC10 overexpressing transgenic plants led to the identification of 34 root-specific and 40 leaf-specific target genes that are up-regulated following OsNAC10 overexpression. OsNAC10 seems to activate different sets of target genes in roots and leaves as only 4 target genes were common in both roots and leaves of the GOS2:OsNAC10 plants. Here, we represent the a root-specific regulatory network of OsNAC10 transcription factor that is induced by drought, salinity, and ABA discovered by Jeong et al. (2010).
Evidence (PubMed): 20335401

Steps (the source gives no order; links and order are inferred where one step's product is used by another):

(1) Expression of OsNAC10
OsNAC10, encoded by Os11g0126900, is expressed predominantly in roots and panicles of rice plants. Overexpression of OsNAC10 in rice under the control of the constitutive promoter GOS2 and the root-specific promoter RCc3, is found to increase the plant tolerance to drought, high salinity, and low temperature at the vegetative stage (Jeong, Jin Seo et al., 2010). Expression profiling of the GOS2:OsNAC10 and RCc3:OsNAC10 plants in comparison with NT controls under normal growth conditions resulted into the identification of 38 up-regulated target genes. It included root-expressed genes that are common to both plants and genes common to both leaves and roots of the GOS2:OsNAC10 plants (Jeong, Jin Seo et al., 2010).
OsNAC10 gene (LOC4349648) -> OsNAC10 (Os11g0126900)
Compartment: nucleoplasm
Evidence (PubMed): 20335401
Followed by: step 2

(2) Transcription of Zn-finger protein coding gene
OsNAC10, encoded by Os11g0126900, is expressed predominantly in roots and panicles of rice plants. Overexpression of OsNAC10 in rice under the control of the constitutive promoter GOS2 and the root-specific promoter RCc3, is found to increase the plant tolerance to drought, high salinity, and low temperature at the vegetative stage (Jeong, Jin Seo et al., 2010). Expression profiling of the GOS2:OsNAC10 and RCc3:OsNAC10 plants in comparison with NT controls under normal growth conditions resulted into the identification of 38 up-regulated target genes. It included root-expressed genes that are common to both plants and genes common to both leaves and roots of the GOS2:OsNAC10 plants (Jeong, Jin Seo et al., 2010).
Zn-finger protein coding gene (LOC4351146) -> Os11g0687100 transcript (RNA)
Compartment: nucleoplasm
Positive regulators: OsNAC10 (Os11g0126900)
Evidence (PubMed): 20335401

(3) Transcription of AAO5 gene
OsNAC10, encoded by Os11g0126900, is expressed predominantly in roots and panicles of rice plants. Overexpression of OsNAC10 in rice under the control of the constitutive promoter GOS2 and the root-specific promoter RCc3, is found to increase the plant tolerance to drought, high salinity, and low temperature at the vegetative stage (Jeong, Jin Seo et al., 2010). Expression profiling of the GOS2:OsNAC10 and RCc3:OsNAC10 plants in comparison with NT controls under normal growth conditions resulted into the identification of 38 up-regulated target genes. It included root-expressed genes that are common to both plants and genes common to both leaves and roots of the GOS2:OsNAC10 plants (Jeong, Jin Seo et al., 2010).
AAO5 gene (LOC4347518) -> AAO5 transcript (Os09T0507300) (RNA)
Compartment: nucleoplasm
Evidence (PubMed): 20335401

(4) Transcription of Acyl-CoA synthetase gene
OsNAC10, encoded by Os11g0126900, is expressed predominantly in roots and panicles of rice plants. Overexpression of OsNAC10 in rice under the control of the constitutive promoter GOS2 and the root-specific promoter RCc3, is found to increase the plant tolerance to drought, high salinity, and low temperature at the vegetative stage (Jeong, Jin Seo et al., 2010). Expression profiling of the GOS2:OsNAC10 and RCc3:OsNAC10 plants in comparison with NT controls under normal growth conditions resulted into the identification of 38 up-regulated target genes. It included root-expressed genes that are common to both plants and genes common to both leaves and roots of the GOS2:OsNAC10 plants (Jeong, Jin Seo et al., 2010).
Acyl-CoA synthetase gene (LOC4331500) -> Acyl-CoA synthetase transcript (Os03T0130100) (RNA)
Compartment: nucleoplasm
Evidence (PubMed): 20335401

(5) Transcription of BRCT domain protein coding gene
OsNAC10, encoded by Os11g0126900, is expressed predominantly in roots and panicles of rice plants. Overexpression of OsNAC10 in rice under the control of the constitutive promoter GOS2 and the root-specific promoter RCc3, is found to increase the plant tolerance to drought, high salinity, and low temperature at the vegetative stage (Jeong, Jin Seo et al., 2010). Expression profiling of the GOS2:OsNAC10 and RCc3:OsNAC10 plants in comparison with NT controls under normal growth conditions resulted into the identification of 38 up-regulated target genes. It included root-expressed genes that are common to both plants and genes common to both leaves and roots of the GOS2:OsNAC10 plants (Jeong, Jin Seo et al., 2010).
BRCT domain protein coding gene (LOC4338617) -> BRCT domain protein coding transcript (Os05T0376600) (RNA)
Compartment: nucleoplasm
Evidence (PubMed): 20335401

(6) Transcription of CKA2 gene
OsNAC10, encoded by Os11g0126900, is expressed predominantly in roots and panicles of rice plants. Overexpression of OsNAC10 in rice under the control of the constitutive promoter GOS2 and the root-specific promoter RCc3, is found to increase the plant tolerance to drought, high salinity, and low temperature at the vegetative stage (Jeong, Jin Seo et al., 2010). Expression profiling of the GOS2:OsNAC10 and RCc3:OsNAC10 plants in comparison with NT controls under normal growth conditions resulted into the identification of 38 up-regulated target genes. It included root-expressed genes that are common to both plants and genes common to both leaves and roots of the GOS2:OsNAC10 plants (Jeong, Jin Seo et al., 2010).
CKA2 gene (HD6) -> CKA2 transcript (Os03T0762000) (RNA)
Compartment: nucleoplasm
Evidence (PubMed): 20335401

(7) Transcription of COMTL2 gene
OsNAC10, encoded by Os11g0126900, is expressed predominantly in roots and panicles of rice plants. Overexpression of OsNAC10 in rice under the control of the constitutive promoter GOS2 and the root-specific promoter RCc3, is found to increase the plant tolerance to drought, high salinity, and low temperature at the vegetative stage (Jeong, Jin Seo et al., 2010). Expression profiling of the GOS2:OsNAC10 and RCc3:OsNAC10 plants in comparison with NT controls under normal growth conditions resulted into the identification of 38 up-regulated target genes. It included root-expressed genes that are common to both plants and genes common to both leaves and roots of the GOS2:OsNAC10 plants (Jeong, Jin Seo et al., 2010).
COMTL2 gene (LOC4334903) -> COMTL2 transcript (Os04T0104900) (RNA)
Compartment: nucleoplasm
Evidence (PubMed): 20335401

(8) Transcription of CYP71Z7 gene
OsNAC10, encoded by Os11g0126900, is expressed predominantly in roots and panicles of rice plants. Overexpression of OsNAC10 in rice under the control of the constitutive promoter GOS2 and the root-specific promoter RCc3, is found to increase the plant tolerance to drought, high salinity, and low temperature at the vegetative stage (Jeong, Jin Seo et al., 2010). Expression profiling of the GOS2:OsNAC10 and RCc3:OsNAC10 plants in comparison with NT controls under normal growth conditions resulted into the identification of 38 up-regulated target genes. It included root-expressed genes that are common to both plants and genes common to both leaves and roots of the GOS2:OsNAC10 plants (Jeong, Jin Seo et al., 2010).
CYP71Z7 gene (LOC4329726) -> CYP71Z7 transcript (Os02T0570700) (RNA)
Compartment: nucleoplasm
Evidence (PubMed): 20335401

(9) Transcription of Chitinase like gene Os01g0687400
OsNAC10, encoded by Os11g0126900, is expressed predominantly in roots and panicles of rice plants. Overexpression of OsNAC10 in rice under the control of the constitutive promoter GOS2 and the root-specific promoter RCc3, is found to increase the plant tolerance to drought, high salinity, and low temperature at the vegetative stage (Jeong, Jin Seo et al., 2010). Expression profiling of the GOS2:OsNAC10 and RCc3:OsNAC10 plants in comparison with NT controls under normal growth conditions resulted into the identification of 38 up-regulated target genes. It included root-expressed genes that are common to both plants and genes common to both leaves and roots of the GOS2:OsNAC10 plants (Jeong, Jin Seo et al., 2010).
LOC4324117 (DNA) -> Chitinase like transcript (Os01T0687400) (RNA)
Compartment: nucleoplasm
Evidence (PubMed): 20335401

(10) Transcription of Cytochrome P450 gene Os02g0503900
OsNAC10, encoded by Os11g0126900, is expressed predominantly in roots and panicles of rice plants. Overexpression of OsNAC10 in rice under the control of the constitutive promoter GOS2 and the root-specific promoter RCc3, is found to increase the plant tolerance to drought, high salinity, and low temperature at the vegetative stage (Jeong, Jin Seo et al., 2010). Expression profiling of the GOS2:OsNAC10 and RCc3:OsNAC10 plants in comparison with NT controls under normal growth conditions resulted into the identification of 38 up-regulated target genes. It included root-expressed genes that are common to both plants and genes common to both leaves and roots of the GOS2:OsNAC10 plants (Jeong, Jin Seo et al., 2010).
Cytochrome P450 gene Os02g0503900 (LOC4329427) -> Os02g0503900 transcript (Os02T0503900) (RNA)
Compartment: nucleoplasm
Evidence (PubMed): 20335401

(11) Transcription of DUF581 gene
OsNAC10, encoded by Os11g0126900, is expressed predominantly in roots and panicles of rice plants. Overexpression of OsNAC10 in rice under the control of the constitutive promoter GOS2 and the root-specific promoter RCc3, is found to increase the plant tolerance to drought, high salinity, and low temperature at the vegetative stage (Jeong, Jin Seo et al., 2010). Expression profiling of the GOS2:OsNAC10 and RCc3:OsNAC10 plants in comparison with NT controls under normal growth conditions resulted into the identification of 38 up-regulated target genes. It included root-expressed genes that are common to both plants and genes common to both leaves and roots of the GOS2:OsNAC10 plants (Jeong, Jin Seo et al., 2010).
DUF581 gene (LOC4331849) -> DUF581 transcript (Os03T0183500) (RNA)
Compartment: nucleoplasm
Evidence (PubMed): 20335401

(12) Transcription of DXS3 gene
OsNAC10, encoded by Os11g0126900, is expressed predominantly in roots and panicles of rice plants. Overexpression of OsNAC10 in rice under the control of the constitutive promoter GOS2 and the root-specific promoter RCc3, is found to increase the plant tolerance to drought, high salinity, and low temperature at the vegetative stage (Jeong, Jin Seo et al., 2010). Expression profiling of the GOS2:OsNAC10 and RCc3:OsNAC10 plants in comparison with NT controls under normal growth conditions resulted into the identification of 38 up-regulated target genes. It included root-expressed genes that are common to both plants and genes common to both leaves and roots of the GOS2:OsNAC10 plants (Jeong, Jin Seo et al., 2010).
DXS3 gene (LOC4342614) -> DXS3 transcript (Os07T0190000) (RNA)
Compartment: nucleoplasm
Evidence (PubMed): 20335401

(13) Transcription of ERF104 gene
OsNAC10, encoded by Os11g0126900, is expressed predominantly in roots and panicles of rice plants. Overexpression of OsNAC10 in rice under the control of the constitutive promoter GOS2 and the root-specific promoter RCc3, is found to increase the plant tolerance to drought, high salinity, and low temperature at the vegetative stage (Jeong, Jin Seo et al., 2010). Expression profiling of the GOS2:OsNAC10 and RCc3:OsNAC10 plants in comparison with NT controls under normal growth conditions resulted into the identification of 38 up-regulated target genes. It included root-expressed genes that are common to both plants and genes common to both leaves and roots of the GOS2:OsNAC10 plants (Jeong, Jin Seo et al., 2010).
ERF104 gene (LOC4345815) -> ERF104 transcript (Os08T0474000) (RNA)
Compartment: nucleoplasm
Evidence (PubMed): 20335401

(14) Transcription of Epoxide hydrolase like gene
OsNAC10, encoded by Os11g0126900, is expressed predominantly in roots and panicles of rice plants. Overexpression of OsNAC10 in rice under the control of the constitutive promoter GOS2 and the root-specific promoter RCc3, is found to increase the plant tolerance to drought, high salinity, and low temperature at the vegetative stage (Jeong, Jin Seo et al., 2010). Expression profiling of the GOS2:OsNAC10 and RCc3:OsNAC10 plants in comparison with NT controls under normal growth conditions resulted into the identification of 38 up-regulated target genes. It included root-expressed genes that are common to both plants and genes common to both leaves and roots of the GOS2:OsNAC10 plants (Jeong, Jin Seo et al., 2010).
Epoxide hydrolase like gene (Os10g0498300) -> Epoxide hydrolase like transcript (Os10T0498300) (RNA)
Compartment: nucleoplasm
Evidence (PubMed): 20335401

(15) Transcription of F-box protein coding gene
OsNAC10, encoded by Os11g0126900, is expressed predominantly in roots and panicles of rice plants. Overexpression of OsNAC10 in rice under the control of the constitutive promoter GOS2 and the root-specific promoter RCc3, is found to increase the plant tolerance to drought, high salinity, and low temperature at the vegetative stage (Jeong, Jin Seo et al., 2010). Expression profiling of the GOS2:OsNAC10 and RCc3:OsNAC10 plants in comparison with NT controls under normal growth conditions resulted into the identification of 38 up-regulated target genes. It included root-expressed genes that are common to both plants and genes common to both leaves and roots of the GOS2:OsNAC10 plants (Jeong, Jin Seo et al., 2010).
F-box protein coding gene (LOC4350664) -> F-box protein coding transcript (Os11T0539600) (RNA)
Compartment: nucleoplasm
Evidence (PubMed): 20335401

(16) Transcription of Glycosyl hydrolase gene
OsNAC10, encoded by Os11g0126900, is expressed predominantly in roots and panicles of rice plants. Overexpression of OsNAC10 in rice under the control of the constitutive promoter GOS2 and the root-specific promoter RCc3, is found to increase the plant tolerance to drought, high salinity, and low temperature at the vegetative stage (Jeong, Jin Seo et al., 2010). Expression profiling of the GOS2:OsNAC10 and RCc3:OsNAC10 plants in comparison with NT controls under normal growth conditions resulted into the identification of 38 up-regulated target genes. It included root-expressed genes that are common to both plants and genes common to both leaves and roots of the GOS2:OsNAC10 plants (Jeong, Jin Seo et al., 2010).
Glycosyl hydrolase gene (LOC4338337) -> Glycosyl hydrolase transcript (Os05T0298700) (RNA)
Compartment: nucleoplasm
Evidence (PubMed): 20335401

(17) Transcription of HAK17 gene
OsNAC10, encoded by Os11g0126900, is expressed predominantly in roots and panicles of rice plants. Overexpression of OsNAC10 in rice under the control of the constitutive promoter GOS2 and the root-specific promoter RCc3, is found to increase the plant tolerance to drought, high salinity, and low temperature at the vegetative stage (Jeong, Jin Seo et al., 2010). Expression profiling of the GOS2:OsNAC10 and RCc3:OsNAC10 plants in comparison with NT controls under normal growth conditions resulted into the identification of 38 up-regulated target genes. It included root-expressed genes that are common to both plants and genes common to both leaves and roots of the GOS2:OsNAC10 plants (Jeong, Jin Seo et al., 2010).
HAK17 gene (LOC4347211) -> HAK17 transcript (Os09T0448200) (RNA)
Compartment: nucleoplasm
Evidence (PubMed): 20335401

(18) Transcription of HAK5 gene
OsNAC10, encoded by Os11g0126900, is expressed predominantly in roots and panicles of rice plants. Overexpression of OsNAC10 in rice under the control of the constitutive promoter GOS2 and the root-specific promoter RCc3, is found to increase the plant tolerance to drought, high salinity, and low temperature at the vegetative stage (Jeong, Jin Seo et al., 2010). Expression profiling of the GOS2:OsNAC10 and RCc3:OsNAC10 plants in comparison with NT controls under normal growth conditions resulted into the identification of 38 up-regulated target genes. It included root-expressed genes that are common to both plants and genes common to both leaves and roots of the GOS2:OsNAC10 plants (Jeong, Jin Seo et al., 2010).
HAK5 gene (LOC4333298) -> HAK5 transcript (Os03T0575200) (RNA)
Compartment: nucleoplasm
Evidence (PubMed): 20335401

(19) Transcription of Heavy metal transport/detoxification protein coding gene 1
OsNAC10, encoded by Os11g0126900, is expressed predominantly in roots and panicles of rice plants. Overexpression of OsNAC10 in rice under the control of the constitutive promoter GOS2 and the root-specific promoter RCc3, is found to increase the plant tolerance to drought, high salinity, and low temperature at the vegetative stage (Jeong, Jin Seo et al., 2010). Expression profiling of the GOS2:OsNAC10 and RCc3:OsNAC10 plants in comparison with NT controls under normal growth conditions resulted into the identification of 38 up-regulated target genes. It included root-expressed genes that are common to both plants and genes common to both leaves and roots of the GOS2:OsNAC10 plants (Jeong, Jin Seo et al., 2010).
Os04T0464100: Heavy metal transporter (LOC4336080) (DNA) -> Os04T0464100: Heavy metal transporter (RNA)
Compartment: nucleoplasm
Evidence (PubMed): 20335401

(20) Transcription of Heavy metal transport/detoxification protein coding gene 2
OsNAC10, encoded by Os11g0126900, is expressed predominantly in roots and panicles of rice plants. Overexpression of OsNAC10 in rice under the control of the constitutive promoter GOS2 and the root-specific promoter RCc3, is found to increase the plant tolerance to drought, high salinity, and low temperature at the vegetative stage (Jeong, Jin Seo et al., 2010). Expression profiling of the GOS2:OsNAC10 and RCc3:OsNAC10 plants in comparison with NT controls under normal growth conditions resulted into the identification of 38 up-regulated target genes. It included root-expressed genes that are common to both plants and genes common to both leaves and roots of the GOS2:OsNAC10 plants (Jeong, Jin Seo et al., 2010).
Heavy metal transporter Os04g0469000 (LOC4336109) (DNA) -> Heavy metal transporter:Os04T0469000 (RNA)
Compartment: nucleoplasm
Evidence (PubMed): 20335401

(21) Transcription of LEA14 gene
OsNAC10, encoded by Os11g0126900, is expressed predominantly in roots and panicles of rice plants. Overexpression of OsNAC10 in rice under the control of the constitutive promoter GOS2 and the root-specific promoter RCc3, is found to increase the plant tolerance to drought, high salinity, and low temperature at the vegetative stage (Jeong, Jin Seo et al., 2010). Expression profiling of the GOS2:OsNAC10 and RCc3:OsNAC10 plants in comparison with NT controls under normal growth conditions resulted into the identification of 38 up-regulated target genes. It included root-expressed genes that are common to both plants and genes common to both leaves and roots of the GOS2:OsNAC10 plants (Jeong, Jin Seo et al., 2010).
LEA14 gene (LOC4324254) -> LEA14 transcript (Os01T0705200) (RNA)
Compartment: nucleoplasm
Evidence (PubMed): 20335401

(22) Transcription of LRR protein coding gene 1
OsNAC10, encoded by Os11g0126900, is expressed predominantly in roots and panicles of rice plants. Overexpression of OsNAC10 in rice under the control of the constitutive promoter GOS2 and the root-specific promoter RCc3, is found to increase the plant tolerance to drought, high salinity, and low temperature at the vegetative stage (Jeong, Jin Seo et al., 2010). Expression profiling of the GOS2:OsNAC10 and RCc3:OsNAC10 plants in comparison with NT controls under normal growth conditions resulted into the identification of 38 up-regulated target genes. It included root-expressed genes that are common to both plants and genes common to both leaves and roots of the GOS2:OsNAC10 plants (Jeong, Jin Seo et al., 2010).
LRR protein coding gene 1 (Os07g0251900) -> LRR protein coding transcript 1 (Os07T0251900) (RNA)
Compartment: nucleoplasm
Evidence (PubMed): 20335401

(23) Transcription of LRR protein coding gene 2
OsNAC10, encoded by Os11g0126900, is expressed predominantly in roots and panicles of rice plants. Overexpression of OsNAC10 in rice under the control of the constitutive promoter GOS2 and the root-specific promoter RCc3, is found to increase the plant tolerance to drought, high salinity, and low temperature at the vegetative stage (Jeong, Jin Seo et al., 2010). Expression profiling of the GOS2:OsNAC10 and RCc3:OsNAC10 plants in comparison with NT controls under normal growth conditions resulted into the identification of 38 up-regulated target genes. It included root-expressed genes that are common to both plants and genes common to both leaves and roots of the GOS2:OsNAC10 plants (Jeong, Jin Seo et al., 2010).
LRR protein coding Os08g0203400 (LOC4344914) (DNA) -> LRR protein coding transcript 2 (Os08T0203400) (RNA)
Compartment: nucleoplasm
Evidence (PubMed): 20335401

(24) Transcription of Lectin receptor kinase Os07g0130400
OsNAC10, encoded by Os11g0126900, is expressed predominantly in roots and panicles of rice plants. Overexpression of OsNAC10 in rice under the control of the constitutive promoter GOS2 and the root-specific promoter RCc3, is found to increase the plant tolerance to drought, high salinity, and low temperature at the vegetative stage (Jeong, Jin Seo et al., 2010). Expression profiling of the GOS2:OsNAC10 and RCc3:OsNAC10 plants in comparison with NT controls under normal growth conditions resulted into the identification of 38 up-regulated target genes. It included root-expressed genes that are common to both plants and genes common to both leaves and roots of the GOS2:OsNAC10 plants (Jeong, Jin Seo et al., 2010).
Lectin receptor kinase Os07g0130400 (LOC112939616) (DNA) -> Os07g0130400 transcript (Os07T0130400) (RNA)
Compartment: nucleoplasm
Evidence (PubMed): 20335401

(25) Transcription of MSH4 gene
OsNAC10, encoded by Os11g0126900, is expressed predominantly in roots and panicles of rice plants. Overexpression of OsNAC10 in rice under the control of the constitutive promoter GOS2 and the root-specific promoter RCc3, is found to increase the plant tolerance to drought, high salinity, and low temperature at the vegetative stage (Jeong, Jin Seo et al., 2010). Expression profiling of the GOS2:OsNAC10 and RCc3:OsNAC10 plants in comparison with NT controls under normal growth conditions resulted into the identification of 38 up-regulated target genes. It included root-expressed genes that are common to both plants and genes common to both leaves and roots of the GOS2:OsNAC10 plants (Jeong, Jin Seo et al., 2010).
MSH4 like gene (LOC9266513) -> MSH4 like transcript (Os07T0486000) (RNA)
Compartment: nucleoplasm
Evidence (PubMed): 20335401

(26) Transcription of NAC90 gene
OsNAC10, encoded by Os11g0126900, is expressed predominantly in roots and panicles of rice plants. Overexpression of OsNAC10 in rice under the control of the constitutive promoter GOS2 and the root-specific promoter RCc3, is found to increase the plant tolerance to drought, high salinity, and low temperature at the vegetative stage (Jeong, Jin Seo et al., 2010). Expression profiling of the GOS2:OsNAC10 and RCc3:OsNAC10 plants in comparison with NT controls under normal growth conditions resulted into the identification of 38 up-regulated target genes. It included root-expressed genes that are common to both plants and genes common to both leaves and roots of the GOS2:OsNAC10 plants (Jeong, Jin Seo et al., 2010).
NAC90 gene (LOC4349814) -> NAC90 transcript (Os11T0154500) (RNA)
Compartment: nucleoplasm
Evidence (PubMed): 20335401

(27) Transcription of NB-ARC domain protein coding gene
OsNAC10, encoded by Os11g0126900, is expressed predominantly in roots and panicles of rice plants. Overexpression of OsNAC10 in rice under the control of the constitutive promoter GOS2 and the root-specific promoter RCc3, is found to increase the plant tolerance to drought, high salinity, and low temperature at the vegetative stage (Jeong, Jin Seo et al., 2010). Expression profiling of the GOS2:OsNAC10 and RCc3:OsNAC10 plants in comparison with NT controls under normal growth conditions resulted into the identification of 38 up-regulated target genes. It included root-expressed genes that are common to both plants and genes common to both leaves and roots of the GOS2:OsNAC10 plants (Jeong, Jin Seo et al., 2010).
NB-ARC domain protein coding gene (LOC4348051) -> Os10T0134500 transcript (RNA)
Compartment: nucleoplasm
Evidence (PubMed): 20335401

(28) Transcription of NCED3 gene
OsNAC10, encoded by Os11g0126900, is expressed predominantly in roots and panicles of rice plants. Overexpression of OsNAC10 in rice under the control of the constitutive promoter GOS2 and the root-specific promoter RCc3, is found to increase the plant tolerance to drought, high salinity, and low temperature at the vegetative stage (Jeong, Jin Seo et al., 2010). Expression profiling of the GOS2:OsNAC10 and RCc3:OsNAC10 plants in comparison with NT controls under normal growth conditions resulted into the identification of 38 up-regulated target genes. It included root-expressed genes that are common to both plants and genes common to both leaves and roots of the GOS2:OsNAC10 plants (Jeong, Jin Seo et al., 2010).
NCED3 gene (NCED4) -> NCED3 transcript (Os07T0154100) (RNA)
Compartment: nucleoplasm
Evidence (PubMed): 20335401

(29) Transcription of Os04g0339800 gene
OsNAC10, encoded by Os11g0126900, is expressed predominantly in roots and panicles of rice plants. Overexpression of OsNAC10 in rice under the control of the constitutive promoter GOS2 and the root-specific promoter RCc3, is found to increase the plant tolerance to drought, high salinity, and low temperature at the vegetative stage (Jeong, Jin Seo et al., 2010). Expression profiling of the GOS2:OsNAC10 and RCc3:OsNAC10 plants in comparison with NT controls under normal growth conditions resulted into the identification of 38 up-regulated target genes. It included root-expressed genes that are common to both plants and genes common to both leaves and roots of the GOS2:OsNAC10 plants (Jeong, Jin Seo et al., 2010).
Os04g0339800 gene (LOC9271851) -> Os04g0339800 transcript (Os04T0339800) (RNA)
Compartment: nucleoplasm
Evidence (PubMed): 20335401

(30) Transcription of RERJ1 gene
OsNAC10, encoded by Os11g0126900, is expressed predominantly in roots and panicles of rice plants. Overexpression of OsNAC10 in rice under the control of the constitutive promoter GOS2 and the root-specific promoter RCc3, is found to increase the plant tolerance to drought, high salinity, and low temperature at the vegetative stage (Jeong, Jin Seo et al., 2010). Expression profiling of the GOS2:OsNAC10 and RCc3:OsNAC10 plants in comparison with NT controls under normal growth conditions resulted into the identification of 38 up-regulated target genes. It included root-expressed genes that are common to both plants and genes common to both leaves and roots of the GOS2:OsNAC10 plants (Jeong, Jin Seo et al., 2010).
RERJ1 gene (LOC4335417) -> RERJ1 transcript (Os04T0301500) (RNA)
Compartment: nucleoplasm
Evidence (PubMed): 20335401

(31) Transcription of S3H gene
OsNAC10, encoded by Os11g0126900, is expressed predominantly in roots and panicles of rice plants. Overexpression of OsNAC10 in rice under the control of the constitutive promoter GOS2 and the root-specific promoter RCc3, is found to increase the plant tolerance to drought, high salinity, and low temperature at the vegetative stage (Jeong, Jin Seo et al., 2010). Expression profiling of the GOS2:OsNAC10 and RCc3:OsNAC10 plants in comparison with NT controls under normal growth conditions resulted into the identification of 38 up-regulated target genes. It included root-expressed genes that are common to both plants and genes common to both leaves and roots of the GOS2:OsNAC10 plants (Jeong, Jin Seo et al., 2010).
S3H gene (LOC4336765) -> S3H transcript (Os04T0581100) (RNA)
Compartment: nucleoplasm
Evidence (PubMed): 20335401

(32) Transcription of SAUR26 gene
OsNAC10, encoded by Os11g0126900, is expressed predominantly in roots and panicles of rice plants. Overexpression of OsNAC10 in rice under the control of the constitutive promoter GOS2 and the root-specific promoter RCc3, is found to increase the plant tolerance to drought, high salinity, and low temperature at the vegetative stage (Jeong, Jin Seo et al., 2010). Expression profiling of the GOS2:OsNAC10 and RCc3:OsNAC10 plants in comparison with NT controls under normal growth conditions resulted into the identification of 38 up-regulated target genes. It included root-expressed genes that are common to both plants and genes common to both leaves and roots of the GOS2:OsNAC10 plants (Jeong, Jin Seo et al., 2010).
SAUR26 gene (LOC9268804) -> SAUR26 transcript (Os06T0671600) (RNA)
Compartment: nucleoplasm
Evidence (PubMed): 20335401

(33) Transcription of WAK103 gene
OsNAC10, encoded by Os11g0126900, is expressed predominantly in roots and panicles of rice plants. Overexpression of OsNAC10 in rice under the control of the constitutive promoter GOS2 and the root-specific promoter RCc3, is found to increase the plant tolerance to drought, high salinity, and low temperature at the vegetative stage (Jeong, Jin Seo et al., 2010). Expression profiling of the GOS2:OsNAC10 and RCc3:OsNAC10 plants in comparison with NT controls under normal growth conditions resulted into the identification of 38 up-regulated target genes. It included root-expressed genes that are common to both plants and genes common to both leaves and roots of the GOS2:OsNAC10 plants (Jeong, Jin Seo et al., 2010).
WAK103 gene (LOC4348124) -> WAK103 transcript (Os10T0151100) (RNA)
Compartment: nucleoplasm
Evidence (PubMed): 20335401

(34) Transcription of WAK108 gene
OsNAC10, encoded by Os11g0126900, is expressed predominantly in roots and panicles of rice plants. Overexpression of OsNAC10 in rice under the control of the constitutive promoter GOS2 and the root-specific promoter RCc3, is found to increase the plant tolerance to drought, high salinity, and low temperature at the vegetative stage (Jeong, Jin Seo et al., 2010). Expression profiling of the GOS2:OsNAC10 and RCc3:OsNAC10 plants in comparison with NT controls under normal growth conditions resulted into the identification of 38 up-regulated target genes. It included root-expressed genes that are common to both plants and genes common to both leaves and roots of the GOS2:OsNAC10 plants (Jeong, Jin Seo et al., 2010).
WAK108 gene (Os10g0174800) -> WAK108 transcript (Os10T0174800) (RNA)
Compartment: nucleoplasm
Evidence (PubMed): 20335401

(35) Transcription of WAK11 gene
OsNAC10, encoded by Os11g0126900, is expressed predominantly in roots and panicles of rice plants. Overexpression of OsNAC10 in rice under the control of the constitutive promoter GOS2 and the root-specific promoter RCc3, is found to increase the plant tolerance to drought, high salinity, and low temperature at the vegetative stage (Jeong, Jin Seo et al., 2010). Expression profiling of the GOS2:OsNAC10 and RCc3:OsNAC10 plants in comparison with NT controls under normal growth conditions resulted into the identification of 38 up-regulated target genes. It included root-expressed genes that are common to both plants and genes common to both leaves and roots of the GOS2:OsNAC10 plants (Jeong, Jin Seo et al., 2010).
WAK11 gene (LOC4328047) -> WAK11 transcript (Os02T0111600) (RNA)
Compartment: nucleoplasm
Evidence (PubMed): 20335401

(36) Transcription of WAK123 gene
OsNAC10, encoded by Os11g0126900, is expressed predominantly in roots and panicles of rice plants. Overexpression of OsNAC10 in rice under the control of the constitutive promoter GOS2 and the root-specific promoter RCc3, is found to increase the plant tolerance to drought, high salinity, and low temperature at the vegetative stage (Jeong, Jin Seo et al., 2010). Expression profiling of the GOS2:OsNAC10 and RCc3:OsNAC10 plants in comparison with NT controls under normal growth conditions resulted into the identification of 38 up-regulated target genes. It included root-expressed genes that are common to both plants and genes common to both leaves and roots of the GOS2:OsNAC10 plants (Jeong, Jin Seo et al., 2010).
WAK123 gene (LOC9268076) -> WAK123 transcript (Os11T0694100) (RNA)
Compartment: nucleoplasm
Evidence (PubMed): 20335401

(37) Transcription of WRKY62 gene
OsNAC10, encoded by Os11g0126900, is expressed predominantly in roots and panicles of rice plants. Overexpression of OsNAC10 in rice under the control of the constitutive promoter GOS2 and the root-specific promoter RCc3, is found to increase the plant tolerance to drought, high salinity, and low temperature at the vegetative stage (Jeong, Jin Seo et al., 2010). Expression profiling of the GOS2:OsNAC10 and RCc3:OsNAC10 plants in comparison with NT controls under normal growth conditions resulted into the identification of 38 up-regulated target genes. It included root-expressed genes that are common to both plants and genes common to both leaves and roots of the GOS2:OsNAC10 plants (Jeong, Jin Seo et al., 2010).
WRKY62 gene (LOC4347070) -> WRKY62 transcript (Os09T0417800) (RNA)
Compartment: nucleoplasm
Evidence (PubMed): 20335401

(38) Transcription of WRKY76 gene
OsNAC10, encoded by Os11g0126900, is expressed predominantly in roots and panicles of rice plants. Overexpression of OsNAC10 in rice under the control of the constitutive promoter GOS2 and the root-specific promoter RCc3, is found to increase the plant tolerance to drought, high salinity, and low temperature at the vegetative stage (Jeong, Jin Seo et al., 2010). Expression profiling of the GOS2:OsNAC10 and RCc3:OsNAC10 plants in comparison with NT controls under normal growth conditions resulted into the identification of 38 up-regulated target genes. It included root-expressed genes that are common to both plants and genes common to both leaves and roots of the GOS2:OsNAC10 plants (Jeong, Jin Seo et al., 2010).
WRKY76 gene (LOC4347069) -> WRKY76 transcript (Os09T0417600) (RNA)
Compartment: nucleoplasm
Evidence (PubMed): 20335401

(39) Transcription of Zn-finger C2H2-type protein coding gene
OsNAC10, encoded by Os11g0126900, is expressed predominantly in roots and panicles of rice plants. Overexpression of OsNAC10 in rice under the control of the constitutive promoter GOS2 and the root-specific promoter RCc3, is found to increase the plant tolerance to drought, high salinity, and low temperature at the vegetative stage (Jeong, Jin Seo et al., 2010). Expression profiling of the GOS2:OsNAC10 and RCc3:OsNAC10 plants in comparison with NT controls under normal growth conditions resulted into the identification of 38 up-regulated target genes. It included root-expressed genes that are common to both plants and genes common to both leaves and roots of the GOS2:OsNAC10 plants (Jeong, Jin Seo et al., 2010).
Zn-finger C2H2-type protein coding gene (LOC4351199) -> Os11T0702400 transcript (RNA)
Compartment: nucleoplasm
Evidence (PubMed): 20335401

Participating genes (78): HD6, LOC112939616, LOC4324117, LOC4324254, LOC4328047, LOC4329427, LOC4329726, LOC4331500, LOC4331849, LOC4333298, LOC4334903, LOC4335417, LOC4336080, LOC4336109, LOC4336765, LOC4338337, LOC4338617, LOC4342614, LOC4344914, LOC4345815, LOC4347069, LOC4347070, LOC4347211, LOC4347518, LOC4348051, LOC4348124, LOC4349648, LOC4349814, LOC4350664, LOC4351146, LOC4351199, LOC9266513, LOC9268076, LOC9268804, LOC9271851, NCED4, Os01T0687400, Os01T0705200, Os02T0111600, Os02T0503900, Os02T0570700, Os03T0130100, Os03T0183500, Os03T0575200, Os03T0762000, Os04T0104900, Os04T0301500, Os04T0339800, Os04T0464100, Os04T0469000, Os04T0581100, Os05T0298700, Os05T0376600, Os06T0671600, Os07T0130400, Os07T0154100, Os07T0190000, Os07T0251900, Os07T0486000, Os07g0251900, Os08T0203400, Os08T0474000, Os09T0417600, Os09T0417800, Os09T0448200, Os09T0507300, Os10T0134500, Os10T0151100, Os10T0174800, Os10T0498300, Os10g0174800, Os10g0498300, Os11G0687100, Os11T0154500, Os11T0539600, Os11T0694100, Os11T0702400, Os11g0126900